Organism: Photobacterium frigidiphilum. Proteins placed by automatic annotation (unreviewed entries).

Sub-pathway: agmatine from L-arginine
Step 1 of 1: arginine decarboxylase (EC 4.1.1.19). Genes: speA (C9J12_14465, A0A2T3JFP1)
  L-arginine + H(+) = agmatine + CO2 [RHEA:17641]

Pathway: agmatine biosynthesis (amine and polyamine biosynthesis) in Photobacterium frigidiphilum.
